Organism: Mus musculus
Source: Rat Genome Database disease ontology annotations
Evidence codes: ISO sequence orthology

Genes annotated directly (38):
- Adipoq (adiponectin, C1Q and collagen domain containing): ISO PMID:19913847
- Ago2 (argonaute RISC catalytic subunit 2): ISO from ClinVar PMID:25741868
- Apoe (apolipoprotein E): ISO from GAD PMID:15118671
- Arid1b (AT-rich interaction domain 1B): ISO from ClinVar PMID:17576681
- Armc9 (armadillo repeat containing 9): ISO from ClinVar PMID:25741868
- Atn1 (atrophin 1): ISO from ClinVar PMID:30827498
- Bche (butyrylcholinesterase): ISO from CTD PMID:18555211
- Brsk2 (BR serine/threonine kinase 2): ISO from ClinVar PMID:25741868
- Chd8 (chromodomain helicase DNA binding protein 8): ISO from ClinVar PMID:25741868
- Col4a1 (collagen, type IV, alpha 1): ISO from ClinVar PMID:25741868
- Cplane1 (ciliogenesis and planar polarity effector 1): ISO from ClinVar PMID:24178751
- Ddx3x (DEAD box helicase 3, X-linked): ISO from ClinVar PMID:25741868
- Ehmt1 (euchromatic histone methyltransferase 1): ISO from ClinVar PMID:19264732
- F11 (coagulation factor XI): ISO from ClinVar PMID:15026311
- Gnptab (N-acetylglucosamine-1-phosphate transferase, alpha and beta subunits): ISO from ClinVar PMID:25741868
- Ids (iduronate 2-sulfatase): ISO from ClinVar PMID:10215411
- Il18 (interleukin 18): severity, ISO PMID:19187612
- Il6ra (interleukin 6 receptor, alpha): ISO PMID:16983050
- Ins2 (insulin II): susceptibility, ISO PMID:19574727
- Itpr1 (inositol 1,4,5-trisphosphate receptor 1): ISO from ClinVar PMID:10664581
- Kcna1 (potassium voltage-gated channel, shaker-related subfamily, member 1): ISO from ClinVar PMID:28492532
- Lepr (leptin receptor): ISO PMID:11896492
- Nav3 (neuron navigator 3): ISO from ClinVar PMID:25741868
- Ptch1 (patched 1): ISO from ClinVar PMID:25637381
- Rtn4ip1 (reticulon 4 interacting protein 1): ISO from ClinVar PMID:28492532
- S100b (S100 protein, beta polypeptide, neural): ISO PMID:20002528
- Selenon (selenoprotein N): ISO from ClinVar PMID:16199547
- Serpine1 (serine (or cysteine) peptidase inhibitor, clade E, member 1): ISO PMID:20508215
- Slc2a10 (solute carrier family 2 (facilitated glucose transporter), member 10): ISO from ClinVar PMID:17935213
- Slc9a3 (solute carrier family 9 (sodium/hydrogen exchanger), member 3): treatment, ISO PMID:24384423
- Stx1b (syntaxin 1B): ISO from ClinVar PMID:25741868
- Tbp (TATA box binding protein): ISO PMID:14693397
- Tph2 (tryptophan hydroxylase 2): ISO PMID:28775068; ISO PMID:30763168
- Tsc2 (TSC complex subunit 2): ISO from ClinVar PMID:25741868
- Wdr20 (WD repeat domain 20): ISO from ClinVar PMID:25741868
- Wdr44 (WD repeat domain 44): ISO from ClinVar PMID:25741868
- Wnk3 (WNK lysine deficient protein kinase 3): ISO from ClinVar PMID:25741868
- Ypel3 (yippee like 3): ISO from ClinVar PMID:25741868

Genes annotated directly: ISO from ClinVar (10):
Slc30a9, Wdr26, Arid1a, Adar, Zbtb18, Actb, Shank3, Htr2c, Crebbp, Tbx1

Further genes annotated to more specific terms (146):
- Abcb1a (ATP-binding cassette, sub-family B member 1A)
- Abcb1b (ATP-binding cassette, sub-family B member 1B)
- Ace (angiotensin I converting enzyme)
- Adora1 (adenosine A1 receptor)
- Adrb1 (adrenergic receptor, beta 1)
- Aff3 (AF4/FMR2 family, member 3)
- Afg2b (AFG2 AAA ATPase homolog B)
- Agtpbp1 (ATP/GTP binding protein 1)
- Alms1 (ALMS1, centrosome and basal body associated)
- Alx4 (aristaless-like homeobox 4)
- Ank3 (ankyrin 3, epithelial)
- Ankrd11 (ankyrin repeat domain 11)
- App (amyloid beta precursor protein)
- Arhgef9 (CDC42 guanine nucleotide exchange factor 9)
- Arv1 (ARV1 homolog, fatty acid homeostasis modulator)
- Asxl2 (ASXL transcriptional regulator 2)
- Baz2b (bromodomain adjacent to zinc finger domain, 2B)
- Bdnf (brain derived neurotrophic factor)
- Bicd2 (BICD cargo adaptor 2)
- Bmp7 (bone morphogenetic protein 7)
- Cacna1a (calcium channel, voltage-dependent, P/Q type, alpha 1A subunit)
- Camk2b (calcium/calmodulin-dependent protein kinase II, beta)
- Camk2d (calcium/calmodulin-dependent protein kinase II, delta)
- Ccl2 (C-C motif chemokine ligand 2)
- Ccl5 (C-C motif chemokine ligand 5)
- Chd2 (chromodomain helicase DNA binding protein 2)
- Chd4 (chromodomain helicase DNA binding protein 4)
- Chd7 (chromodomain helicase DNA binding protein 7)
- Col2a1 (collagen, type II, alpha 1)
- Col6a1 (collagen, type VI, alpha 1)
- Cox20 (cytochrome c oxidase assembly protein 20)
- Crp (C-reactive protein, pentraxin-related)
- Csnk2a1 (casein kinase 2, alpha 1 polypeptide)
- Ctcf (CCCTC-binding factor)
- Ctsk (cathepsin K)
- Ctss (cathepsin S)
- Cxcl5 (C-X-C motif chemokine ligand 5)
- Cyba (cytochrome b-245, alpha polypeptide)
- Cysltr1 (cysteinyl leukotriene receptor 1)
- Cysltr2 (cysteinyl leukotriene receptor 2)
- Ddc (dopa decarboxylase)
- Dennd5b (DENN domain containing 5B)
- Edn1 (endothelin 1)
- Edn3 (endothelin 3)
- Ednra (endothelin receptor type A)
- Eif2s3x (eukaryotic translation initiation factor 2, subunit 3, structural gene X-linked)
- Eif5a (eukaryotic translation initiation factor 5A)
- Eln (elastin)
- Fgfr3 (fibroblast growth factor receptor 3)
- Flvcr1 (feline leukemia virus subgroup C cellular receptor 1)
- Gata4 (GATA binding protein 4)
- Gc (vitamin D binding protein)
- Gch1 (GTP cyclohydrolase 1)
- Gdnf (glial cell line derived neurotrophic factor)
- Ghrh (growth hormone releasing hormone)
- Ghrl (ghrelin)
- Ghsr (growth hormone secretagogue receptor)
- Gli2 (GLI-Kruppel family member GLI2)
- Gnas (GNAS complex locus)
- Hbb-b1 (hemoglobin, beta adult major chain)
- Hcrt (hypocretin)
- Hecw2 (HECT, C2 and WW domain containing E3 ubiquitin protein ligase 2)
- Hgsnat (heparan-alpha-glucosaminide N-acetyltransferase)
- Hmox1 (heme oxygenase 1)
- Hp (haptoglobin)
- Icam1 (intercellular adhesion molecule 1)
- Il10 (interleukin 10)
- Il1b (interleukin 1 beta)
- Il1rl1 (interleukin 1 receptor-like 1)
- Il33 (interleukin 33)
- Il6 (interleukin 6)
- Ino80 (INO80 complex subunit)
- Kdm5b (lysine demethylase 5B)
- Kif5b (kinesin family member 5B)
- Kif7 (kinesin family member 7)
- Kmt2a (lysine (K)-specific methyltransferase 2A)
- Kmt2c (lysine (K)-specific methyltransferase 2C)
- Las1l (LAS1-like (S. cerevisiae))
- Lbx1 (ladybird homeobox 1)
- Lep (leptin)
- Lins1 (lines homolog 1)
- Ltc4s (leukotriene C4 synthase)
- Magel2 (MAGE family member L2)
- Mapt (microtubule-associated protein tau)
- Mecp2 (methyl CpG binding protein 2)
- Megf10 (multiple EGF-like-domains 10)
- Mettl23 (methyltransferase like 23)
- Mmp9 (matrix metallopeptidase 9)
- mt-Nd5 (NADH dehydrogenase 5, mitochondrial)
- Mtor (mechanistic target of rapamycin kinase)
- Muc1 (mucin 1, transmembrane)
- Myo1h (myosin 1H)
- Nalcn (sodium leak channel, non-selective)
- Nexmif (neurite extension and migration factor)
- Ngf (nerve growth factor)
- Nos2 (nitric oxide synthase 2, inducible)
- Nos3 (nitric oxide synthase 3, endothelial cell)
- Notch2 (notch 2)
- Npc1 (NPC intracellular cholesterol transporter 1)
- Nr3c1 (nuclear receptor subfamily 3, group C, member 1)
- Nrg1 (neuregulin 1)
- Nrp2 (neuropilin 2)
- Nsd1 (nuclear receptor-binding SET-domain protein 1)
- Ntrk1 (neurotrophic tyrosine kinase, receptor, type 1)
- Phip (pleckstrin homology domain interacting protein)
- Phox2b (paired-like homeobox 2b)
- Pik3ca (phosphatidylinositol-4,5-bisphosphate 3-kinase catalytic subunit alpha)
- Pla2g7 (phospholipase A2, group VII (platelet-activating factor acetylhydrolase, plasma))
- Poc1a (POC1 centriolar protein A)
- Prr12 (proline rich 12)
- Ptgs2 (prostaglandin-endoperoxide synthase 2)
- Ptx3 (pentraxin related gene)
- Puf60 (poly-U binding splicing factor 60)
- Pura (purine rich element binding protein A)
- Qrich1 (glutamine-rich 1)
- Rela (Rela proto-oncogene, NFKB subunit)
- Ret (ret proto-oncogene)
- Satb2 (special AT-rich sequence binding protein 2)
- Scn2a (sodium channel, voltage-gated, type II, alpha)
- Scn5a (sodium channel, voltage-gated, type V, alpha)
- Sdhd (succinate dehydrogenase complex, subunit D, integral membrane protein)
- Sftpb (surfactant associated protein B)
- Slc12a2 (solute carrier family 12, member 2)
- Slc17a5 (solute carrier family 17 (anion/sugar transporter), member 5)
- Slc35a2 (solute carrier family 35 (UDP-galactose transporter), member A2)
- Slc6a4 (solute carrier family 6 (neurotransmitter transporter, serotonin), member 4)
- Spop (speckle-type BTB/POZ protein)
- Stat1 (signal transducer and activator of transcription 1)
- Surf1 (surfeit gene 1)
- Tac1 (tachykinin 1)
- Tacr1 (tachykinin receptor 1)
- Tardbp (TAR DNA binding protein)
- Tbcd (tubulin-specific chaperone d)
- Tlx3 (T cell leukemia, homeobox 3)
- Tmem208 (transmembrane protein 208)
- Tnf (tumor necrosis factor)
- Tnfrsf1a (tumor necrosis factor receptor superfamily, member 1a)
- Trappc4 (trafficking protein particle complex 4)
- Ttn (titin)
- Tubb2a (tubulin, beta 2A class IIA)
- Tubb4a (tubulin, beta 4A class IVA)
- Ugp2 (UDP-glucose pyrophosphorylase 2)
- Unc80 (unc-80, NALCN activator)
- Vars2 (valyl-tRNA synthetase 2, mitochondrial)
- Vdr (vitamin D (1,25-dihydroxyvitamin D3) receptor)
- Zfx (zinc finger protein X-linked)

Disease: sleep apnea
A sleep disorder characterized by repeated cessation and commencing of breathing that repeatedly disrupts sleep.
Identifier: DOID:0050847
Synonyms: hypersomnia with periodic respiration; sleep apneas; sleep apnea syndrome; sleep disordered breathing; sleep hypopnea
Parent terms: is a Intrinsic Sleep Disorders; is a Apnea
Child terms with annotated genes: obstructive sleep apnea (137); central sleep apnea (33)
